Organism: Trebonia kvetii. Proteins placed by automatic annotation (unreviewed entries).

Sub-pathway: L-valine from pyruvate
Step 1 of 4: acetolactate synthase (EC 2.2.1.6). Genes: ilvN (EAS64_17310, A0A6P2C0Z7), EAS64_17305 (A0A6P2C0Z9)
  2 pyruvate + H(+) = (2S)-2-acetolactate + CO2 [RHEA:25249]
Step 2 of 4: ketol-acid reductoisomerase (NADP(+)) (EC 1.1.1.86); ketol-acid reductoisomerase [NAD(P)(+)] (EC 1.1.1.383). Genes: ilvC (EAS64_17315, A0A6P2BZT6)
  (2R)-2,3-dihydroxy-3-methylbutanoate + NADP(+) = (2S)-2-acetolactate + NADPH + H(+) [RHEA:22068]
  (2R,3R)-2,3-dihydroxy-3-methylpentanoate + NADP(+) = (S)-2-ethyl-2-hydroxy-3-oxobutanoate + NADPH + H(+) [RHEA:13493]
Step 3 of 4: dihydroxy-acid dehydratase (EC 4.2.1.9). Genes: ilvD (EAS64_01860, A0A6P2C466)
  (2R,3R)-2,3-dihydroxy-3-methylpentanoate = (S)-3-methyl-2-oxopentanoate + H2O [RHEA:27694]
  (2R)-2,3-dihydroxy-3-methylbutanoate = 3-methyl-2-oxobutanoate + H2O [RHEA:24809]
Step 4 of 4: branched-chain-amino-acid transaminase (EC 2.6.1.42). Genes: EAS64_17325 (A0A6P2BZ05)
  L-isoleucine + 2-oxoglutarate = (S)-3-methyl-2-oxopentanoate + L-glutamate [RHEA:24801]
  L-leucine + 2-oxoglutarate = 4-methyl-2-oxopentanoate + L-glutamate [RHEA:18321]
  L-valine + 2-oxoglutarate = 3-methyl-2-oxobutanoate + L-glutamate [RHEA:24813]

Pathway: L-valine biosynthesis (amino-acid biosynthesis) in Trebonia kvetii.
